Organism: Indolivaga alginatilytica. Proteins placed by automatic annotation (unreviewed entries).

Member: glycine hydroxymethyltransferase (EC 2.1.2.1). Genes: glyA (CLV62_11261, A0A2V3PN17)
  (6R)-5,10-methylene-5,6,7,8-tetrahydrofolate + glycine + H2O = (6S)-5,6,7,8-tetrahydrofolate + L-serine [RHEA:15481]
Member: methylenetetrahydrofolate reductase (NADH) (EC 1.5.1.54); methylenetetrahydrofolate reductase [NAD(P)H] (EC 1.5.1.20). Genes: CLV62_11322 (A0A2V3PQ29)
  (6S)-5-methyl-5,6,7,8-tetrahydrofolate + NAD(+) = (6R)-5,10-methylene-5,6,7,8-tetrahydrofolate + NADH + H(+) [RHEA:19821]
Member: formate--tetrahydrofolate ligase (EC 6.3.4.3). Genes: fhs (CLV62_1191, A0A2V3PNF2)
  (6S)-5,6,7,8-tetrahydrofolate + formate + ATP = (6R)-10-formyltetrahydrofolate + ADP + phosphate [RHEA:20221]
Member: methylenetetrahydrofolate dehydrogenase (NADP(+)) (EC 1.5.1.5); methenyltetrahydrofolate cyclohydrolase (EC 3.5.4.9). Genes: folD (CLV62_12324, A0A2V3PMX7)
  (6R)-5,10-methylene-5,6,7,8-tetrahydrofolate + NADP(+) = (6R)-5,10-methenyltetrahydrofolate + NADPH [RHEA:22812]
  (6R)-5,10-methenyltetrahydrofolate + H2O = (6R)-10-formyltetrahydrofolate + H(+) [RHEA:23700]

Pathway: tetrahydrofolate interconversion (one-carbon metabolism) in Indolivaga alginatilytica.
